Pathway: Ribosome - Terrisporobacter glycolicus
KEGG pathway tgc03010
Organism: Terrisporobacter glycolicus (Prokaryotes > Bacteria > Clostridia > Terrisporobacter)
Projected from a reference pathway through KEGG orthologs, so not all of it need apply to this organism.
Only part of this genome's gene assignments is listed here.
Class: Genetic Information Processing > Translation

[Genes]
  rplA (L0P85_18920): large subunit ribosomal protein L1 [K02863]
  rplJ (L0P85_18925): large subunit ribosomal protein L10 [K02864]
  rplK (L0P85_18915): large subunit ribosomal protein L11 [K02867]
  rplM (L0P85_19140): large subunit ribosomal protein L13 [K02871]
  rplN (L0P85_19020): large subunit ribosomal protein L14 [K02874]
  rplO (L0P85_19065): large subunit ribosomal protein L15 [K02876]
  rplP (L0P85_19005): large subunit ribosomal protein L16 [K02878]
  rplQ (L0P85_19115): large subunit ribosomal protein L17 [K02879]
  rplR (L0P85_19050): large subunit ribosomal protein L18 [K02881]
  rplS (L0P85_12890): large subunit ribosomal protein L19 [K02884]
  rplT (L0P85_17005): large subunit ribosomal protein L20 [K02887]
  rplU (L0P85_14795): large subunit ribosomal protein L21 [K02888]
  rplV (L0P85_18995): large subunit ribosomal protein L22 [K02890]
  rplW (L0P85_18980): large subunit ribosomal protein L23 [K02892]
  rplX (L0P85_19025): large subunit ribosomal protein L24 [K02895]
  rpmA (L0P85_14785): large subunit ribosomal protein L27 [K02899]
  rpmB (L0P85_13285): large subunit ribosomal protein L28 [K02902]
  rpmC (L0P85_19010): large subunit ribosomal protein L29 [K02904]
  rplC (L0P85_18970): large subunit ribosomal protein L3 [K02906]
  rpmD (L0P85_19060): large subunit ribosomal protein L30 [K02907]
  rpmE (L0P85_00325): large subunit ribosomal protein L31 [K02909]
  rpmF (L0P85_13230): large subunit ribosomal protein L32 [K02911]
  rpmG (L0P85_18900): large subunit ribosomal protein L33 [K02913]
  rpmH (L0P85_18370): large subunit ribosomal protein L34 [K02914]
  rpmI (L0P85_17010): large subunit ribosomal protein L35 [K02916]
  rpmJ (L0P85_19090): large subunit ribosomal protein L36 [K02919]
  rplD (L0P85_18975): large subunit ribosomal protein L4 [K02926]
  rplE (L0P85_19030): large subunit ribosomal protein L5 [K02931]
  rplF (L0P85_19045): large subunit ribosomal protein L6 [K02933]
  rplL (L0P85_18930): large subunit ribosomal protein L7/L12 [K02935]
  rplI (L0P85_18270): large subunit ribosomal protein L9 [K02939]
  L0P85_02900: S1 RNA-binding domain-containing protein [K02945]
  rpsJ (L0P85_18965): small subunit ribosomal protein S10 [K02946]
  rpsK (L0P85_19100): small subunit ribosomal protein S11 [K02948]
  rpsL (L0P85_18945): small subunit ribosomal protein S12 [K02950]
  rpsM (L0P85_19095): small subunit ribosomal protein S13 [K02952]
  L0P85_19035: type Z 30S ribosomal protein S14 [K02954]
  rpsO (L0P85_12465): small subunit ribosomal protein S15 [K02956]
  rpsP (L0P85_12910): small subunit ribosomal protein S16 [K02959]
  rpsQ (L0P85_19015): small subunit ribosomal protein S17 [K02961]
  rpsR (L0P85_18290): small subunit ribosomal protein S18 [K02963]
  rpsS (L0P85_18990): small subunit ribosomal protein S19 [K02965]
  rpsB (L0P85_05810): small subunit ribosomal protein S2 [K02967]
  rpsT (L0P85_14605): small subunit ribosomal protein S20 [K02968]
  rpsU (L0P85_14515): small subunit ribosomal protein S21 [K02970]
  rpsC (L0P85_19000): small subunit ribosomal protein S3 [K02982]
  rpsD (L0P85_03295): small subunit ribosomal protein S4 [K02986]
  rpsD (L0P85_19105): small subunit ribosomal protein S4 [K02986]
  rpsE (L0P85_19055): small subunit ribosomal protein S5 [K02988]
  rpsF (L0P85_18300): small subunit ribosomal protein S6 [K02990]
  rpsG (L0P85_18950): small subunit ribosomal protein S7 [K02992]
  rpsH (L0P85_19040): small subunit ribosomal protein S8 [K02994]
  rpsI (L0P85_19145): small subunit ribosomal protein S9 [K02996]
